Asparagine biosynthesis in Jeotgalibacillus malaysiensis

Genome GCF_000818095.1 (Bacilli); 1 of 2 orthologous groups present.

- AsnB, Asparagine synthetase B (glutamine-hydrolyzing) (COG0367; EC 6.3.5.4): JMA_RS03485 (WP_039807153.1, 611 aa), JMA_RS16500 (WP_052268782.1, 655 aa)
  L-aspartate + L-glutamine + ATP + H2O = L-asparagine + L-glutamate + AMP + diphosphate + H(+)
Not found in this genome: AsnA (COG2502)
